Clusters of the STRING functional association network
Organism: Paenibacillus lautus

Import across plasma membrane, and Carbohydrate kinase activity: OME96089.1, OME96090.1, OME96091.1, PtsP, OME96331.1, PtsP-2, OME96345.1, OME94783.1, OME94784.1, OME94785.1, OME94786.1, OME94787.1, OME94788.1, OME94789.1, OME94790.1, OME94791.1, OME94840.1, hprK, OME95147.1, OME95148.1, OME95186.1, OME95285.1, OME95286.1, OME95287.1, OME92749.1, OME92750.1, OME92987.1, OME92988.1, OME91992.1, OME92138.1, OME91321.1, OME91322.1, OME91323.1, mtlD, OME91406.1, OME91604.1, OME90944.1, OME90945.1, OME90946.1, OME89702.1, nanE, OME88716.1, OME88524.1, OME88528.1
Import across plasma membrane, and Carbohydrate kinase activity: OME96089.1, OME96090.1, OME96091.1, PtsP, OME96331.1, PtsP-2, OME96345.1, OME94783.1, OME94784.1, OME94840.1, hprK, OME95147.1, OME95148.1, OME95186.1, OME95285.1, OME95286.1, OME95287.1, OME92749.1, OME92750.1, OME92987.1, OME92988.1, OME91992.1, OME92138.1, OME91321.1, OME91322.1, OME91323.1, mtlD, OME91406.1, OME91604.1, OME90944.1, OME90945.1, OME90946.1, OME89702.1, nanE, OME88716.1, OME88524.1, OME88528.1
Mixed, incl. Phosphotransferase system, EIIC, and Streptomycin biosynthesis: OME96089.1, OME96090.1, OME96331.1, OME94840.1, OME95147.1, OME95148.1, OME95186.1, OME95285.1, OME95286.1, OME95287.1, OME92987.1, OME92988.1, OME91992.1, OME92138.1, OME91406.1, OME91604.1, nanE, OME88716.1, OME88524.1
Glucose permease domain IIB, and Streptomycin biosynthesis: OME96089.1, OME96090.1, OME96331.1, OME95147.1, OME95148.1, OME95186.1, OME95286.1, OME91992.1, OME92138.1, OME91604.1, OME88716.1, OME88524.1
Glucose permease domain IIB, and Beta-hexosaminidase: OME96090.1, OME96331.1, OME95147.1, OME95148.1, OME91992.1, OME92138.1
Streptomycin biosynthesis, and Phosphotransferase system, sugar-specific permease EIIA type 1: OME95186.1, OME95286.1, OME91604.1, OME88716.1, OME88524.1
Import across plasma membrane, and Lactose metabolism: OME96091.1, PtsP, PtsP-2, OME96345.1, OME94784.1, OME92749.1, OME92750.1, OME91321.1, OME91322.1, OME91323.1, mtlD, OME90944.1, OME90945.1, OME90946.1, OME89702.1
Lactose metabolism, and Hexose transmembrane transport: OME92749.1, OME92750.1, OME90944.1, OME90945.1, OME90946.1, OME89702.1
Phosphocarrier protein HPr-like, and PEP-utilising enzyme, C-terminal: OME96091.1, PtsP, PtsP-2, OME96345.1, OME94784.1
Mixed, incl. PTS EIIA type-2 domain, and PTS system, Lactose/Cellobiose specific IIB subunit: OME94785.1, OME94786.1, OME94787.1, OME94788.1, OME94789.1, OME94790.1, OME94791.1
Amino sugar and nucleotide sugar metabolism, and N-acetylglucosamine-6-phosphate deacetylase: OME93047.1, nagB, OME93049.1, OME89970.1, OME90014.1, glmM, glmS
Mixed, incl. Glycosyl hydrolase, family 13, catalytic domain, and Glycogen metabolic process: OME96945.1, glgC, glgB, glgA, OME96851.1, OME95012.1, OME95254.1, OME93541.1, OME93542.1, OME93603.1, OME93618.1, OME93620.1, OME93621.1, OME93729.1, PgmB, OME93826.1, OME93844.1, glgC-2, GlgD, OME93068.1, OME91991.1, treR, OME91994.1, OME91454.1, OME90923.1, OME89178.1
Glycolytic process, and Pentose phosphate pathway: OME96965.1, gpmA, OME95051.1, OME92316.1, GlpX, pgi, Tkt, zwf, pfkA, Gap, pgk, tpiA, gpmI, eno, Gnd, OME87659.1, GntK, Fba
Glycosyl hydrolase, family 13, catalytic domain, and Glycogen metabolic process: OME96945.1, glgC, glgB, glgA, OME96851.1, OME95012.1, OME95254.1, OME93603.1, OME93618.1, OME93620.1, OME93621.1, OME93729.1, PgmB, OME93826.1, OME93844.1, glgC-2, GlgD, OME93068.1, OME91454.1, OME89178.1
Glycogen metabolic process, and Pullulanase activity: OME96945.1, glgC, glgB, glgA, OME95254.1, OME93618.1, OME93844.1, glgC-2, GlgD, OME93068.1, OME89178.1
Glycogen metabolic process: glgB, glgA, glgC-2, GlgD, OME93068.1
Alpha amylase, N-terminal ig-like domain, and Calcium ion binding: OME96851.1, OME93603.1, OME93621.1, PgmB, OME91454.1
Glycolytic process, and Transketolase, N-terminal: GlpX, pgi, Tkt, pfkA, Gap, pgk, tpiA, gpmI, eno, Fba
Pentose phosphate pathway: GlpX, pgi, Tkt, pfkA, Fba
Galactose metabolic process: galK, GalE, galT, OME92915.1, OME90339.1, OME89637.1
Transcriptional regulator LacI/GalR-like, sensor domain, and Periplasmic binding protein/LacI sugar binding domain: OME96967.1, OME96333.1, CcpA, OME96336.1, OME94604.1, OME94622.1, OME94627.1, OME94640.1, OME94818.1, OME94825.1, OME94826.1, OME95065.1, OME95149.1, OME93619.1, OME93662.1, OME93719.1, OME93720.1, OME93782.1, OME94021.1, OME93974.1, OME92875.1, OME92876.1, OME92877.1, OME92015.1, OME92198.1, OME92250.1, OME90681.1, OME90744.1, OME90752.1, OME90805.1, OME90924.1, OME90974.1, OME90156.1, OME88584.1, OME84202.1
Transcriptional regulator LacI/GalR-like, sensor domain, and Periplasmic binding protein/LacI sugar binding domain: OME94604.1, OME94622.1, OME94627.1, OME94640.1, OME94818.1, OME94825.1, OME94826.1, OME95065.1, OME95149.1, OME93619.1, OME93662.1, OME93782.1, OME94021.1, OME93974.1, OME92875.1, OME92876.1, OME92877.1, OME92015.1, OME92198.1, OME92250.1, OME90681.1, OME90744.1, OME90752.1, OME90805.1, OME90924.1, OME90974.1, OME90156.1, OME84202.1
Transcriptional regulator LacI/GalR-like, sensor domain, and Periplasmic binding protein/LacI sugar binding domain: OME94604.1, OME94622.1, OME94627.1, OME94640.1, OME94818.1, OME94825.1, OME94826.1, OME95065.1, OME95149.1, OME93662.1, OME93782.1, OME94021.1, OME93974.1, OME92198.1, OME92250.1, OME90681.1, OME90744.1, OME90752.1, OME90805.1, OME90924.1, OME90974.1, OME90156.1, OME84202.1
Transcriptional regulator LacI/GalR-like, sensor domain, and Periplasmic binding protein/LacI sugar binding domain: OME94622.1, OME94627.1, OME94640.1, OME94818.1, OME94826.1, OME95065.1, OME93662.1, OME94021.1, OME92250.1, OME90924.1, OME90974.1, OME84202.1
Periplasmic binding protein/LacI sugar binding domain, and Transcriptional regulator LacI/GalR-like, sensor domain: OME94622.1, OME94627.1, OME94818.1, OME94021.1, OME90924.1
Transcriptional regulator LacI/GalR-like, sensor domain: OME94604.1, OME92198.1, OME90744.1, OME90752.1, OME90156.1
Esterase-like, and Helix_turn _helix lactose operon repressor: OME93619.1, OME92875.1, OME92876.1, OME92877.1, OME92015.1
DJ-1/PfpI, and Phosphorylase superfamily: OME96967.1, OME96333.1, CcpA, OME96336.1, OME88584.1
Glycolysis: Gap, pgk, tpiA, gpmI, eno
Mixed, incl. Pentose metabolic process, and Glycerophosphoryl diester phosphodiesterase family: OME96098.1, araA, OME96103.1, AraD, araB, OME96106.1, BK123_03910, OME96997.1, OME96738.1, OME96998.1, OME96739.1, OME96999.1, araB-2, fucI, OME95075.1, OME95076.1, OME95374.1, OME95177.1, OME95178.1, OME95179.1, fucI-2, OME95201.1, OME95202.1, OME95385.1, OME95386.1, OME95203.1, rhaA, OME95205.1, OME93714.1, OME93718.1, OME92105.1, OME91387.1, OME91388.1, ldh-2, fni, OME89638.1, OME89313.1, OME89314.1, OME89376.1, OME89377.1, xylA, xylB, OME89382.1, OME88839.1, OME88840.1, OME89033.1, OME88841.1, OME88890.1, OME88722.1, OME88723.1, OME88728.1
Mixed, incl. Pentose metabolic process, and Carbohydrate kinase, FGGY, N-terminal: araA, OME96103.1, AraD, araB, OME96106.1, araB-2, fucI, OME95075.1, OME95076.1, OME95374.1, OME95177.1, OME95178.1, OME95179.1, fucI-2, OME95201.1, OME95202.1, OME95385.1, OME95386.1, OME95203.1, rhaA, OME95205.1, OME92105.1, OME91387.1, OME91388.1, ldh-2, fni, OME89313.1, OME89314.1, OME89376.1, OME89377.1, xylA, xylB, OME89382.1
Mixed, incl. Pentose catabolic process, and Xylose metabolism: araA, OME96103.1, AraD, araB, OME96106.1, araB-2, fucI, OME95075.1, OME95076.1, OME95374.1, OME95177.1, OME95178.1, OME95179.1, fucI-2, OME92105.1, OME89376.1, OME89377.1, xylA, xylB, OME89382.1
Pentose catabolic process, and Rhamnulokinase: araA, OME96103.1, AraD, araB, OME96106.1, araB-2, fucI, OME95075.1, OME95076.1, OME95374.1, OME95177.1, OME95178.1, OME95179.1, fucI-2, OME92105.1
Pentose catabolic process, and Rhamnulokinase: araA, OME96103.1, AraD, araB, OME96106.1, OME95177.1, OME95178.1, OME95179.1, fucI-2, OME92105.1
Class II aldolase/adducin N-terminal, and Fucose metabolic process: OME95177.1, OME95178.1, OME95179.1, fucI-2, OME92105.1
L-arabinose catabolic process, and Glycerol-1-phosphate dehydrogenase: araA, OME96103.1, AraD, araB, OME96106.1
Arabinose catabolic process, and Periplasmic binding protein/LacI sugar binding domain: araB-2, fucI, OME95075.1, OME95076.1, OME95374.1
Xylose metabolism, and Transglutaminase-like superfamily: OME89376.1, OME89377.1, xylA, xylB, OME89382.1
Mixed, incl. Lactate metabolic process, and NADPH binding: OME95201.1, OME95202.1, OME95385.1, OME95386.1, OME95203.1, rhaA, OME95205.1, OME91387.1, OME91388.1, ldh-2, fni, OME89313.1, OME89314.1
LUD domain, and Cysteine-rich domain: OME95201.1, OME95202.1, OME95385.1, OME89313.1, OME89314.1
